Pathway: Terpenoid backbone biosynthesis - Haematospirillum jordaniae
KEGG pathway hjo00900
Organism: Haematospirillum jordaniae (Prokaryotes > Bacteria > Alphaproteobacteria > Haematospirillum)
The steps and any description are KEGG's general ones. This genome's genes are matched to them by orthology.
Class: Metabolism > Metabolism of terpenoids and polyketides

Terpenoids, also known as isoprenoids, are a large class of natural products consisting of isoprene (C5) units. There are two biosynthetic pathways, the mevalonate pathway and the non-mevalonate pathway or the MEP/DOXP pathway, for the terpenoid building blocks: isopentenyl diphosphate (IPP) and dimethylallyl diphosphate (DMAPP). The action of prenyltransferases then generates higher-order building blocks: geranyl diphosphate (GPP), farsenyl diphosphate (FPP), and geranylgeranyl diphosphate (GGPP), which are the precursors of monoterpenoids (C10), sesquiterpenoids (C15), and diterpenoids (C20), respectively. Condensation of these building blocks gives rise to the precursors of sterols (C30) and carotenoids (C40). The MEP/DOXP pathway is absent in higher animals and fungi, but in green plants the MEP/DOXP and mevalonate pathways co-exist in separate cellular compartments. The MEP/DOXP pathway, operating in the plastids, is responsible for the formation of essential oil monoterpenes and linalyl acetate, some sesquiterpenes, diterpenes, and carotenoids and phytol. The mevalonate pathway, operating in the cytosol, gives rise to triterpenes, sterols, and most sesquiterpenes.

C5 isoprenoid biosynthesis, non-mevalonate pathway (module M00096, partly present):
(1) D-Glyceraldehyde 3-phosphate + Pyruvate <=> 1-Deoxy-D-xylulose 5-phosphate. Pyruvate + D-Glyceraldehyde 3-phosphate <=> 1-Deoxy-D-xylulose 5-phosphate + CO2 (R05636, EC 2.2.1.7). Catalysed by 1-deoxy-D-xylulose-5-phosphate synthase: AY555_06780.
(2) 1-Deoxy-D-xylulose 5-phosphate => 2-C-Methyl-D-erythritol 4-phosphate. 2-C-Methyl-D-erythritol 4-phosphate + NADP+ <=> 1-Deoxy-D-xylulose 5-phosphate + NADPH + H+ (R05688, EC 1.1.1.267). Catalysed by 1-deoxy-D-xylulose-5-phosphate reductoisomerase: AY555_07780.
(3) 2-C-Methyl-D-erythritol 4-phosphate => 4-(Cytidine 5'-diphospho)-2-C-methyl-D-erythritol. 2-C-Methyl-D-erythritol 4-phosphate + CTP <=> 4-(Cytidine 5'-diphospho)-2-C-methyl-D-erythritol + Diphosphate (R05633, EC 2.7.7.60). Catalysed by 2-C-methyl-D-erythritol 4-phosphate cytidylyltransferase / 2-C-methyl-D-erythritol 2,4-cyclodiphosphate synthase: ispDF (AY555_08345).
(4) 4-(Cytidine 5'-diphospho)-2-C-methyl-D-erythritol => 2-Phospho-4-(cytidine 5'-diphospho)-2-C-methyl-D-erythritol. 4-(Cytidine 5'-diphospho)-2-C-methyl-D-erythritol + ATP <=> 2-Phospho-4-(cytidine 5'-diphospho)-2-C-methyl-D-erythritol + ADP (R05634, EC 2.7.1.148). Catalysed by 4-diphosphocytidyl-2-C-methyl-D-erythritol kinase: AY555_00270.
(5) 2-Phospho-4-(cytidine 5'-diphospho)-2-C-methyl-D-erythritol => 2-C-Methyl-D-erythritol 2,4-cyclodiphosphate. 2-Phospho-4-(cytidine 5'-diphospho)-2-C-methyl-D-erythritol <=> 2-C-Methyl-D-erythritol 2,4-cyclodiphosphate + CMP (R05637, EC 4.6.1.12). Catalysed by 2-C-methyl-D-erythritol 4-phosphate cytidylyltransferase / 2-C-methyl-D-erythritol 2,4-cyclodiphosphate synthase: ispDF.
(6) 2-C-Methyl-D-erythritol 2,4-cyclodiphosphate => 1-Hydroxy-2-methyl-2-butenyl 4-diphosphate. 2-C-Methyl-D-erythritol 2,4-cyclodiphosphate + 2 Reduced ferredoxin <=> 1-Hydroxy-2-methyl-2-butenyl 4-diphosphate + H2O + 2 Oxidized ferredoxin (R08689, EC 1.17.7.1). Catalysed by (E)-4-hydroxy-3-methylbut-2-enyl-diphosphate synthase: AY555_06830. Alternatively: 1-Hydroxy-2-methyl-2-butenyl 4-diphosphate + H2O + Oxidized flavodoxin <=> 2-C-Methyl-D-erythritol 2,4-cyclodiphosphate + Reduced flavodoxin (R10859, EC 1.17.7.3). Catalysed by (E)-4-hydroxy-3-methylbut-2-enyl-diphosphate synthase: AY555_06830.
(7) 1-Hydroxy-2-methyl-2-butenyl 4-diphosphate => Isopentenyl diphosphate. 1-Hydroxy-2-methyl-2-butenyl 4-diphosphate + 2 Reduced ferredoxin + 2 H+ <=> Isopentenyl diphosphate + 2 Oxidized ferredoxin + H2O (R05884, EC 1.17.7.4). Catalysed by 4-hydroxy-3-methylbut-2-en-1-yl diphosphate reductase: ispH (AY555_01810).
(8) Isopentenyl diphosphate <=> Dimethylallyl diphosphate. Reaction R01123. No gene is listed for this step.

C10-C20 isoprenoid biosynthesis, bacteria (module M00364, partly present):
(1) Dimethylallyl diphosphate + Isopentenyl diphosphate => Geranyl diphosphate. Dimethylallyl diphosphate + Isopentenyl diphosphate <=> Diphosphate + Geranyl diphosphate (R01658, EC 2.5.1.1). Catalysed by farnesyl diphosphate synthase: AY555_06785.
(2) Geranyl diphosphate + Isopentenyl diphosphate => trans,trans-Farnesyl diphosphate. Geranyl diphosphate + Isopentenyl diphosphate <=> Diphosphate + trans,trans-Farnesyl diphosphate (R02003, EC 2.5.1.10). Catalysed by farnesyl diphosphate synthase: AY555_06785.
(3) trans,trans-Farnesyl diphosphate + Isopentenyl diphosphate => Geranylgeranyl diphosphate. Reaction R02061. No gene is listed for this step.

Further reactions:
  Acetyl-CoA <=> Acetoacetyl-CoA. 2 Acetyl-CoA <=> CoA + Acetoacetyl-CoA (R00238, EC 2.3.1.9). Catalysed by acetyl-CoA C-acetyltransferase: AY555_00765, AY555_01250, AY555_01905.
  trans-Anhydromevalonate 5-phosphate => Isopentenyl phosphate. trans-Anhydromevalonate 5-phosphate <=> Isopentenyl phosphate + CO2 (R12895, EC 4.1.1.126). Catalysed by flavin prenyltransferase: AY555_07690.
  1-Hydroxy-2-methyl-2-butenyl 4-diphosphate => Dimethylallyl diphosphate. Dimethylallyl diphosphate + 2 Oxidized ferredoxin + H2O <=> 1-Hydroxy-2-methyl-2-butenyl 4-diphosphate + 2 Reduced ferredoxin + 2 H+ (R08210, EC 1.17.7.4). Catalysed by 4-hydroxy-3-methylbut-2-en-1-yl diphosphate reductase: ispH.
  trans,trans-Farnesyl diphosphate => di-trans,poly-cis-Undecaprenyl diphosphate. trans,trans-Farnesyl diphosphate + 8 Isopentenyl diphosphate <=> di-trans,poly-cis-Undecaprenyl diphosphate + 8 Diphosphate (R06447, EC 2.5.1.31). Catalysed by undecaprenyl diphosphate synthase: AY555_07770.
  trans,trans-Farnesyl diphosphate => all-trans-Octaprenyl diphosphate. trans,trans-Farnesyl diphosphate + 5 Isopentenyl diphosphate <=> all-trans-Octaprenyl diphosphate + 5 Diphosphate (R09248, EC 2.5.1.90). Catalysed by octaprenyl-diphosphate synthase: AY555_09735.
